Jasmonic acid biosynthesis

Organism: Ficus carica
Source: Plant Reactome R-FCR-1119332; GO: jasmonic acid biosynthetic process (GO:0009695)

Inferred computationally, by protein orthology, from the curated rice pathway; names of forms and residue numbers follow that pathway's proteins.

Parent pathway: Hormone signaling, transport, and metabolism

Steps, following the curated links (steps without a link are placed after those that make their inputs):

(1) Allene-oxide cyclase
Inputs: 12,13(S)-epoxylinolenate
Outputs: 12-oxo-cis-10,15-phytodienoate
Compartment: cytosol
Enzyme or catalyst: FCD_00024472, allene-oxide cyclase activity (EC 5.3.99.6)
Where:
  12,13(S)-epoxylinolenate = (9Z,13S,15Z)-12,13-epoxyoctadeca-9,11,15-trienoic acid
  12-oxo-cis-10,15-phytodienoate = (15Z)-12-oxophyto-10,15-dienoic acid
Followed by: step 2

(2) 12-oxophytodienoate reductase
Inputs: NADPH + 12-oxo-cis-10,15-phytodienoate + H+
Outputs: NADP+ + 3-oxo-2-(cis-2'-pentenyl)-cyclopentane-1-octanoate
Compartment: cytosol
Enzyme or catalyst: FCD_00010669, 12-oxophytodienoate reductase activity (EC 1.3.1.42)
Where:
  3-oxo-2-(cis-2'-pentenyl)-cyclopentane-1-octanoate = 8-[(1R,2R)-3-oxo-2-{(Z)-pent-2-en-1-yl}cyclopentyl]octanoic acid

(3) O2+linolenate->13-HPOT
Inputs: ALA + O2
Outputs: 13-HPOT
Compartment: cytosol
Enzyme or catalyst: Linoleate 13S-lipoxygenase., linoleate 13S-lipoxygenase activity (EC 1.13.11.12)
Where:
  ALA = alpha-linolenic acid
  13-HPOT = (9Z,11E,13S,15Z)-13-hydroperoxyoctadeca-9,11,15-trienoic acid
  Linoleate 13S-lipoxygenase. = any of FCD_00005409, Homologues of lipoxygenase (LOC_OS02G10120.1)
  Homologues of lipoxygenase (LOC_OS02G10120.1) = any of FCD_00015942, FCD_00015945, FCD_00015948

Genes (6): FCD_00005409, FCD_00010669, FCD_00015942, FCD_00015945, FCD_00015948, FCD_00024472